A KEGG organism pathway
Organism: Chloroherpeton thalassium (Prokaryotes > Bacteria > Chlorobiota > Chloroherpeton)
Derived from the reference map by orthology, which does not show that the pathway is active here.

Reactions
  4-Hydroxy-2-oxopentanoate => Acetaldehyde + Pyruvate. Acetaldehyde + Pyruvate <=> 4-Hydroxy-2-oxopentanoate (R00750, EC 4.1.3.39). Catalysed by 4-hydroxy 2-oxovalerate aldolase: Ctha_2137.
  (S)-3-Hydroxybutanoyl-CoA => Acetoacetyl-CoA. (S)-3-Hydroxybutanoyl-CoA + NADP+ <=> Acetoacetyl-CoA + NADPH + H+ (R01976, EC 1.1.1.157). Catalysed by 3-hydroxybutyryl-CoA dehydrogenase: Ctha_0088.
  Glutaconyl-1-CoA => Crotonoyl-CoA. Glutaconyl-1-CoA <=> Crotonoyl-CoA + CO2 (R03028, EC 1.3.8.6, 7.2.4.5). Catalysed by carboxybiotin decarboxylase: Ctha_0175; glutaconyl-CoA/methylmalonyl-CoA decarboxylase subunit gamma: Ctha_0176; glutaconyl-CoA/methylmalonyl-CoA decarboxylase subunit delta: Ctha_0177.

The pathway described above: Benzoate degradation - Chloroherpeton thalassium
KEGG pathway cts00362
Class: Metabolism > Xenobiotics biodegradation and metabolism
